D-Amino acid metabolism - Vibrio cyclitrophicus
KEGG pathway vcc00470
Organism: Vibrio cyclitrophicus (Prokaryotes > Bacteria > other Gammaproteobacteria > Vibrio)
Derived from the reference map by orthology, which does not show that the pathway is active here.
Class: Metabolism > Metabolism of other amino acids

## Reactions
* L-Arginine <=> D-Arginine (R00567, EC 5.1.1.10). Catalysed by amino-acid racemase: FAZ90_18840.
* L-Alanine <=> D-Alanine (R00401, EC 5.1.1.1). Catalysed by alanine racemase: alr (FAZ90_13485).
* D-Alanine => D-Alanyl-D-alanine. ATP + 2 D-Alanine <=> ADP + Orthophosphate + D-Alanyl-D-alanine (R01150, EC 6.3.2.4). Catalysed by D-alanine-D-alanine ligase: FAZ90_22055.
* L-Glutamine <=> D-Glutamine (R00579, EC 5.1.1.10). Catalysed by amino-acid racemase: FAZ90_18840.
* D-Glutamine => D-Glutamate. D-Glutamine + H2O <=> D-Glutamate + Ammonia (R01579, EC 3.5.1.2). Catalysed by glutaminase: glsB (FAZ90_02135).
* D-Glutamate => UDP-N-acetylmuramoyl-L-alanyl-D-glutamate. ATP + UDP-N-acetylmuramoyl-L-alanine + D-Glutamate <=> ADP + Orthophosphate + UDP-N-acetylmuramoyl-L-alanyl-D-glutamate (R02783, EC 6.3.2.9). Catalysed by UDP-N-acetylmuramoylalanine--D-glutamate ligase: FAZ90_12675.
* D-Glutamate => N-Acetyl-D-glutamate. D-Glutamate + Acetyl-CoA <=> N-Acetyl-D-glutamate + CoA (R13096, EC 2.3.1.-). Catalysed by D-glutamate N-acetyltransferase: FAZ90_16875.
* N-Acetyl-D-glutamate <=> N-Acetyl-L-glutamate (R13097, EC 5.1.1.25). Catalysed by L-Ala-D/L-Glu epimerase / N-acetyl-D-glutamate racemase: FAZ90_16870.
* L-Glutamate <=> D-Glutamate (R00260, EC 5.1.1.3). Catalysed by glutamate racemase: FAZ90_00655.
* L-Serine <=> D-Serine (R00589, EC 5.1.1.10). Catalysed by amino-acid racemase: FAZ90_18840.
* D-Serine <=> Pyruvate. D-Serine <=> Pyruvate + Ammonia (R00221, EC 4.3.1.18). Catalysed by D-serine dehydratase: FAZ90_22550.
* L-Ornithine <=> D-Ornithine (R00672, EC 5.1.1.10). Catalysed by amino-acid racemase: FAZ90_18840.
* D-Phenylalanine => Phenylpyruvate. D-Phenylalanine + H2O + Quinone <=> Phenylpyruvate + Ammonia + Hydroquinone (R01374, EC 1.4.5.1). Catalysed by D-amino-acid dehydrogenase: FAZ90_05705.
* L-Cysteine <=> D-Cysteine (R00903, EC 5.1.1.10). Catalysed by amino-acid racemase: FAZ90_18840.
* LL-2,6-Diaminoheptanedioate <=> meso-2,6-Diaminoheptanedioate (R02735, EC 5.1.1.7). Catalysed by diaminopimelate epimerase: dapF (FAZ90_00410).
* meso-2,6-Diaminoheptanedioate => L-Lysine. meso-2,6-Diaminoheptanedioate <=> L-Lysine + CO2 (R00451, EC 4.1.1.20). Catalysed by diaminopimelate decarboxylase: lysA (FAZ90_00405).
* L-Lysine <=> D-Lysine (R00460, EC 5.1.1.10). Catalysed by amino-acid racemase: FAZ90_18840.
